IMP biosynthesis via de novo pathway in Oceanobacillus oncorhynchi

Class: Purine metabolism. Proteins placed by automatic annotation (unreviewed entries).

Sub-pathway: IMP from 5-formamido-1-(5-phospho-D-ribosyl)imidazole-4-carboxamide
Step 1 of 1: IMP cyclohydrolase (EC 3.5.4.10); phosphoribosylaminoimidazolecarboxamide formyltransferase (EC 2.1.2.3). Genes: purH (BN997_02818, A0A0A1MTE1)
  IMP + H2O = 5-formamido-1-(5-phospho-D-ribosyl)imidazole-4-carboxamide [RHEA:18445]
  (6R)-10-formyltetrahydrofolate + 5-amino-1-(5-phospho-beta-D-ribosyl)imidazole-4-carboxamide = 5-formamido-1-(5-phospho-D-ribosyl)imidazole-4-carboxamide + (6S)-5,6,7,8-tetrahydrofolate [RHEA:22192]

Sub-pathway: N(1)-(5-phospho-D-ribosyl)glycinamide from 5-phospho-alpha-D-ribose 1-diphosphate
Step 1 of 2: amidophosphoribosyltransferase (EC 2.4.2.14). Genes: purF (BN997_02815, A0A0A1MVR4)
  5-phospho-beta-D-ribosylamine + L-glutamate + diphosphate = 5-phospho-alpha-D-ribose 1-diphosphate + L-glutamine + H2O [RHEA:14905]
Step 2 of 2: phosphoribosylamine--glycine ligase (EC 6.3.4.13). Genes: purD (BN997_02819, A0A0A1MC48)
  5-phospho-beta-D-ribosylamine + glycine + ATP = N(1)-(5-phospho-beta-D-ribosyl)glycinamide + ADP + phosphate + H(+) [RHEA:17453]

Sub-pathway: N(2)-formyl-N(1)-(5-phospho-D-ribosyl)glycinamide from N(1)-(5-phospho-D-ribosyl)glycinamide (10-formyl THF route)
Step 1 of 1: phosphoribosylglycinamide formyltransferase 1 (EC 2.1.2.2). Genes: purN (BN997_02817, A0A0A1MIM8)
  N(1)-(5-phospho-beta-D-ribosyl)glycinamide + (6R)-10-formyltetrahydrofolate = N(2)-formyl-N(1)-(5-phospho-beta-D-ribosyl)glycinamide + (6S)-5,6,7,8-tetrahydrofolate + H(+) [RHEA:15053]

Sub-pathway: 5-amino-1-(5-phospho-D-ribosyl)imidazole from N(2)-formyl-N(1)-(5-phospho-D-ribosyl)glycinamide
Step 1 of 2: phosphoribosylformylglycinamidine synthase (EC 6.3.5.3). Genes: purL (BN997_02814, A0A0A1MC45), purS (BN997_02812, A0A0A1MIM3)
  N(2)-formyl-N(1)-(5-phospho-beta-D-ribosyl)glycinamide + L-glutamine + ATP + H2O = 2-formamido-N(1)-(5-O-phospho-beta-D-ribosyl)acetamidine + L-glutamate + ADP + phosphate + H(+) [RHEA:17129]
Step 1 of 2: phosphoribosylformylglycinamidine synthase (EC 6.3.5.3); glutaminase (EC 3.5.1.2). Genes: purQ (BN997_02813, A0A0A1MTD9)
  N(2)-formyl-N(1)-(5-phospho-beta-D-ribosyl)glycinamide + L-glutamine + ATP + H2O = 2-formamido-N(1)-(5-O-phospho-beta-D-ribosyl)acetamidine + L-glutamate + ADP + phosphate + H(+) [RHEA:17129]
  L-glutamine + H2O = L-glutamate + NH4(+) [RHEA:15889]
Step 2 of 2: phosphoribosylformylglycinamidine cyclo-ligase (EC 6.3.3.1). Genes: purM (BN997_02816, A0A0A1MTR6)
  2-formamido-N(1)-(5-O-phospho-beta-D-ribosyl)acetamidine + ATP = 5-amino-1-(5-phospho-beta-D-ribosyl)imidazole + ADP + phosphate + H(+) [RHEA:23032]

Sub-pathway: 5-amino-1-(5-phospho-D-ribosyl)imidazole-4-carboxylate from 5-amino-1-(5-phospho-D-ribosyl)imidazole (N5-CAIR route)
Step 1 of 2: 5-(carboxyamino)imidazole ribonucleotide synthase (EC 6.3.4.18). Genes: purK (BN997_02809, A0A0A1MC41)
  5-amino-1-(5-phospho-beta-D-ribosyl)imidazole + hydrogencarbonate + ATP = 5-carboxyamino-1-(5-phospho-D-ribosyl)imidazole + ADP + phosphate + 2 H(+) [RHEA:19317]
Step 2 of 2: 5-(carboxyamino)imidazole ribonucleotide mutase (EC 5.4.99.18). Genes: purE (BN997_02808, A0A0A1MTD4)
  5-carboxyamino-1-(5-phospho-D-ribosyl)imidazole + H(+) = 5-amino-1-(5-phospho-D-ribosyl)imidazole-4-carboxylate [RHEA:13193]

Sub-pathway: 5-amino-1-(5-phospho-D-ribosyl)imidazole-4-carboxamide from 5-amino-1-(5-phospho-D-ribosyl)imidazole-4-carboxylate
Step 1 of 2: phosphoribosylaminoimidazolesuccinocarboxamide synthase (EC 6.3.2.6). Genes: purC (BN997_02811, A0A0A1MTR0)
  5-amino-1-(5-phospho-D-ribosyl)imidazole-4-carboxylate + L-aspartate + ATP = (2S)-2-[5-amino-1-(5-phospho-beta-D-ribosyl)imidazole-4-carboxamido]succinate + ADP + phosphate + 2 H(+) [RHEA:22628]
Step 2 of 2: adenylosuccinate lyase (EC 4.3.2.2). Genes: purB_3 (BN997_02810, A0A0A1MVQ8)
  N(6)-(1,2-dicarboxyethyl)-AMP = fumarate + AMP [RHEA:16853]
  (2S)-2-[5-amino-1-(5-phospho-beta-D-ribosyl)imidazole-4-carboxamido]succinate = 5-amino-1-(5-phospho-beta-D-ribosyl)imidazole-4-carboxamide + fumarate [RHEA:23920]

Sub-pathway: formate from 10-formyl-5,6,7,8-tetrahydrofolate
Step 1 of 1: formyltetrahydrofolate deformylase (EC 3.5.1.10). Genes: purU (BN997_00874, A0A0A1MD86)
  (6R)-10-formyltetrahydrofolate + H2O = (6S)-5,6,7,8-tetrahydrofolate + formate + H(+) [RHEA:19833]

Not placed at a step:
Other members. Genes: purB_1 (BN997_00537, A0A0A1MCE6), pcaB (BN997_03947, A0A0A1MWQ4)
